MapMan bin: Chromatin organisation > histone chaperone activities > CAF1 histone chaperone complex > component CAF1a/FAS1
Species: Oryza alta
Database: MapMan bin assignment (PLAZA 5.0)
Identifier: 12.2.1.1
Parent bin: Chromatin organisation > histone chaperone activities > CAF1 histone chaperone complex

Genes assigned to this bin (5):
GWHGAZTO006411, GWHGAZTO042979, GWHGAZTO058747, GWHGAZTO090644, GWHGAZTO090645
